L-histidine biosynthesis in Nocardia donostiensis

Class: Amino-acid biosynthesis. Proteins placed by automatic annotation (unreviewed entries).

Sub-pathway: L-histidine from 5-phospho-alpha-D-ribose 1-diphosphate
Step 1 of 9: ATP phosphoribosyltransferase (EC 2.4.2.17). Genes: hisG (B0T46_03630, A0A1W0B054)
  1-(5-phospho-beta-D-ribosyl)-ATP + diphosphate = 5-phospho-alpha-D-ribose 1-diphosphate + ATP [RHEA:18473]
Step 2 of 9: phosphoribosyl-ATP diphosphatase (EC 3.6.1.31). Genes: hisE (B0T46_03635, A0A1V2TL04)
  1-(5-phospho-beta-D-ribosyl)-ATP + H2O = 1-(5-phospho-beta-D-ribosyl)-5'-AMP + diphosphate + H(+) [RHEA:22828]
Step 3 of 9: phosphoribosyl-AMP cyclohydrolase (EC 3.5.4.19); phosphoribosyl-ATP diphosphatase (EC 3.6.1.31). Genes: hisI (B0T46_20580, A0A1V2TBK0)
  1-(5-phospho-beta-D-ribosyl)-5'-AMP + H2O = 1-(5-phospho-beta-D-ribosyl)-5-[(5-phospho-beta-D-ribosylamino)methylideneamino]imidazole-4-carboxamide [RHEA:20049]
  1-(5-phospho-beta-D-ribosyl)-ATP + H2O = 1-(5-phospho-beta-D-ribosyl)-5'-AMP + diphosphate + H(+) [RHEA:22828]
Step 4 of 9: 1-(5-phosphoribosyl)-5-[(5-phosphoribosylamino)methylideneamino]imidazole-4-carboxamide isomerase (EC 5.3.1.16). Genes: hisA (B0T46_20565, A0A1V2TBI9)
  1-(5-phospho-beta-D-ribosyl)-5-[(5-phospho-beta-D-ribosylamino)methylideneamino]imidazole-4-carboxamide = 5-[(5-phospho-1-deoxy-D-ribulos-1-ylimino)methylamino]-1-(5-phospho-beta-D-ribosyl)imidazole-4-carboxamide [RHEA:15469]
Step 5 of 9: imidazole glycerol-phosphate synthase (EC 4.3.2.10). Genes: hisF (B0T46_20575, A0A1V2TBP3)
  5-[(5-phospho-1-deoxy-D-ribulos-1-ylimino)methylamino]-1-(5-phospho-beta-D-ribosyl)imidazole-4-carboxamide + L-glutamine = D-erythro-1-(imidazol-4-yl)glycerol 3-phosphate + 5-amino-1-(5-phospho-beta-D-ribosyl)imidazole-4-carboxamide + L-glutamate + H(+) [RHEA:24793]
Step 5 of 9: imidazole glycerol-phosphate synthase (EC 4.3.2.10); glutaminase (EC 3.5.1.2). Genes: hisH (B0T46_20555, A0A1W0B9C3)
  5-[(5-phospho-1-deoxy-D-ribulos-1-ylimino)methylamino]-1-(5-phospho-beta-D-ribosyl)imidazole-4-carboxamide + L-glutamine = D-erythro-1-(imidazol-4-yl)glycerol 3-phosphate + 5-amino-1-(5-phospho-beta-D-ribosyl)imidazole-4-carboxamide + L-glutamate + H(+) [RHEA:24793]
  L-glutamine + H2O = L-glutamate + NH4(+) [RHEA:15889]
Step 6 of 9: imidazoleglycerol-phosphate dehydratase (EC 4.2.1.19). Genes: hisB (B0T46_20550, A0A1W0B9D7)
  D-erythro-1-(imidazol-4-yl)glycerol 3-phosphate = 3-(imidazol-4-yl)-2-oxopropyl phosphate + H2O [RHEA:11040]
Step 7 of 9: histidinol-phosphate transaminase (EC 2.6.1.9). Genes: hisC (B0T46_20545, A0A1V2TBH8)
  L-histidinol phosphate + 2-oxoglutarate = 3-(imidazol-4-yl)-2-oxopropyl phosphate + L-glutamate [RHEA:23744]
Step 8 of 9: histidinol-phosphatase (EC 3.1.3.15). Genes: B0T46_14220 (A0A1W0BCZ4)
  L-histidinol phosphate + H2O = L-histidinol + phosphate [RHEA:14465]
Step 9 of 9: histidinol dehydrogenase (EC 1.1.1.23). Genes: hisD (B0T46_20540, A0A1W0B9C8)
  L-histidinol + 2 NAD(+) + H2O = L-histidine + 2 NADH + 3 H(+) [RHEA:20641]

Not placed at a step:
Other members. Genes: B0T46_05935 (A0A1V2TKA4)
